L-serine biosynthesis in Mahella australiensis 50-1 BON

Class: Amino-acid biosynthesis. Proteins placed by automatic annotation (unreviewed entries).

Sub-pathway: L-serine from 3-phospho-D-glycerate
Step 1 of 3: phosphoglycerate dehydrogenase (EC 1.1.1.95); 2-oxoglutarate reductase (EC 1.1.1.399). Genes: Mahau_0665 (F4A0I9)
  (2R)-3-phosphoglycerate + NAD(+) = 3-phosphooxypyruvate + NADH + H(+) [RHEA:12641]
  (R)-2-hydroxyglutarate + NAD(+) = 2-oxoglutarate + NADH + H(+) [RHEA:49612]
